One subsystem of ecModel (Yeast-Species-GEMs, ec_Zygosaccharomyces_rouxii_GEM), a genome-scale metabolic model of Zygosaccharomyces rouxii: 887 reactions and 34 genes (part 1 of 8).

- ATP + ethanolamine -> ADP + H+ + O-phosphoethanolamine in the cytoplasm. ethanolamine kinase (EC 2.7.1.32, 2.7.1.82), encoded by ZYRO0F10472g.
- CTP + H+ + O-phosphoethanolamine -> CDP-ethanolamine + diphosphate in the cytoplasm. phosphoethanolamine cytidyltransferase (EC 2.7.7.14), encoded by C5E0A5_ZYGRC.
- H2O + sn-glycero-3-phosphocholine -> choline + glycerol 3-phosphate + H+ in the cytoplasm. glycerophosphodiester phosphodiesterase (glycerophosphocholine) (EC 3.1.4.46), encoded by C5DQC2_ZYGRC or C5DQC1_ZYGRC.
- ATP + choline -> ADP + choline phosphate + H+ in the cytoplasm. choline kinase (EC 2.7.1.32), encoded by ZYRO0F10472g.
- choline phosphate + CTP + H+ -> CDP-choline + diphosphate in the cytoplasm. choline phosphate cytididyltransferase (EC 2.7.7.15), encoded by C5E0C6_ZYGRC.
- palmitoyl-CoA + glycerol 3-phosphate -> CoA + 1-acyl-sn-glycerol 3-phosphate (16:0) in the endoplasmic reticulum membrane. glycerol-3-phosphate acyltransferase (16:0), ER membrane (EC 2.3.1.15, 2.3.1.42), encoded by C5E052_ZYGRC or C5DSC3_ZYGRC.
- palmitoleoyl-CoA(4-) + 1-acyl-sn-glycerol 3-phosphate (16:0) -> CoA + phosphatidate (1-16:0, 2-16:1) in the endoplasmic reticulum membrane. 1-acyl-sn-glycerol-3-phosphate acyltransferase (1-16:0, 2-16:1), ER membrane (EC 2.3.1.23, 2.3.1.51), encoded by C5DWE7_ZYGRC.
- H2O + phosphatidate (1-16:0, 2-16:1) -> phosphate + diglyceride (1-16:0, 2-16:1) in the endoplasmic reticulum membrane. PA phosphatase (1-16:0, 2-16:1), ER membrane (EC 3.1.3.4), encoded by C5DPZ5_ZYGRC.
- diglyceride (1-16:0, 2-16:1) + CDP-ethanolamine -> H+ + CMP + phosphatidylethanolamine (1-16:0, 2-16:1) in the endoplasmic reticulum membrane. ethanolaminephosphotransferase (1-16:0, 2-16:1), ER membrane (EC 2.7.8.1, 2.7.8.2), encoded by C5DZP8_ZYGRC.
- phosphatidylethanolamine (1-16:0, 2-16:1) + S-adenosyl-L-methionine -> pmet_r_2488 in the endoplasmic reticulum membrane. PE methyltransferase (1-16:0, 2-16:1), ER membrane (arm), encoded by CHO2 or C5DZ83_ZYGRC.
- pmet_r_2488 [endoplasmic reticulum membrane] + 9.7012e-06 prot_C5DZU3 [cytoplasm] -> H+ [endoplasmic reticulum membrane] + S-adenosyl-L-homocysteine [endoplasmic reticulum membrane] + phosphatidyl-N-methylethanolamine (1-16:0, 2-16:1) [endoplasmic reticulum membrane]. PE methyltransferase (1-16:0, 2-16:1), ER membrane (No1), encoded by CHO2.
- S-adenosyl-L-methionine [endoplasmic reticulum membrane] + phosphatidyl-N-methylethanolamine (1-16:0, 2-16:1) [endoplasmic reticulum membrane] + 3.9683e-05 prot_C5DZ83 [cytoplasm] -> H+ [endoplasmic reticulum membrane] + S-adenosyl-L-homocysteine [endoplasmic reticulum membrane] + phosphatidyl-N,N-dimethylethanolamine (1-16:0, 2-16:1) [endoplasmic reticulum membrane]. phosphatidyl-N-methylethanolamine methyltransferase (1-16:0, 2-16:1), ER membrane (No1), encoded by C5DZ83_ZYGRC.
- S-adenosyl-L-methionine [endoplasmic reticulum membrane] + phosphatidyl-N,N-dimethylethanolamine (1-16:0, 2-16:1) [endoplasmic reticulum membrane] + 3.9683e-05 prot_C5DZ83 [cytoplasm] -> H+ [endoplasmic reticulum membrane] + S-adenosyl-L-homocysteine [endoplasmic reticulum membrane] + phosphatidylcholine (1-16:0, 2-16:1) [endoplasmic reticulum membrane]. phosphatidyl-N,N-dimethylethanolamine methyltransferase (1-16:0, 2-16:1), ER membrane (No1), encoded by C5DZ83_ZYGRC.
- pmet_r_2488 [endoplasmic reticulum membrane] + 3.9683e-05 prot_C5DZ83 [cytoplasm] -> H+ [endoplasmic reticulum membrane] + S-adenosyl-L-homocysteine [endoplasmic reticulum membrane] + phosphatidyl-N-methylethanolamine (1-16:0, 2-16:1) [endoplasmic reticulum membrane]. PE methyltransferase (1-16:0, 2-16:1), ER membrane (No2), encoded by C5DZ83_ZYGRC.
- diglyceride (1-16:0, 2-16:1) + CDP-choline -> H+ + CMP + phosphatidylcholine (1-16:0, 2-16:1) in the endoplasmic reticulum membrane. cholinephosphotransferase (1-16:0, 2-16:1), ER membrane (EC 2.7.8.1, 2.7.8.2), encoded by C5DZP8_ZYGRC.
- H+ + phosphatidate (1-16:0, 2-16:1) + CTP -> diphosphate + CDP-diacylglycerol (1-16:0, 2-16:1) in the endoplasmic reticulum membrane. CDP-diacylglycerol synthase (1-16:0, 2-16:1), ER membrane (EC 2.7.7.41), encoded by C5DPJ6_ZYGRC.
- diphosphate + CDP-diacylglycerol (1-16:0, 2-16:1) -> H+ + phosphatidate (1-16:0, 2-16:1) + CTP in the endoplasmic reticulum membrane. CDP-diacylglycerol synthase (1-16:0, 2-16:1), ER membrane (reversible) (EC 2.7.7.41), encoded by C5DPJ6_ZYGRC.
- H+ + phosphatidate (1-16:1, 2-16:1) + CTP -> diphosphate + CDP-diacylglycerol (1-16:1, 2-16:1) in the endoplasmic reticulum membrane. CDP-diacylglycerol synthase (1-16:1, 2-16:1), ER membrane (EC 2.7.7.41), encoded by C5DPJ6_ZYGRC.
- diphosphate + CDP-diacylglycerol (1-16:1, 2-16:1) -> H+ + phosphatidate (1-16:1, 2-16:1) + CTP in the endoplasmic reticulum membrane. CDP-diacylglycerol synthase (1-16:1, 2-16:1), ER membrane (reversible) (EC 2.7.7.41), encoded by C5DPJ6_ZYGRC.
- H2O + phosphatidate (1-16:1, 2-16:1) -> phosphate + diglyceride (1-16:1, 2-16:1) in the endoplasmic reticulum membrane. PA phosphatase (1-16:1, 2-16:1), ER membrane (EC 3.1.3.4), encoded by C5DPZ5_ZYGRC.
- diglyceride (1-16:1, 2-16:1) + CDP-ethanolamine -> H+ + CMP + phosphatidylethanolamine (1-16:1, 2-16:1) in the endoplasmic reticulum membrane. ethanolaminephosphotransferase (1-16:1, 2-16:1), ER membrane (EC 2.7.8.1, 2.7.8.2), encoded by C5DZP8_ZYGRC.
- S-adenosyl-L-methionine + phosphatidylethanolamine (1-16:1, 2-16:1) -> pmet_r_2489 in the endoplasmic reticulum membrane. PE methyltransferase (1-16:1, 2-16:1), ER membrane (arm), encoded by CHO2 or C5DZ83_ZYGRC.
- 9.7012e-06 prot_C5DZU3 [cytoplasm] + pmet_r_2489 [endoplasmic reticulum membrane] -> H+ [endoplasmic reticulum membrane] + S-adenosyl-L-homocysteine [endoplasmic reticulum membrane] + phosphatidyl-N-methylethanolamine (1-16:1, 2-16:1) [endoplasmic reticulum membrane]. PE methyltransferase (1-16:1, 2-16:1), ER membrane (No1), encoded by CHO2.
- S-adenosyl-L-methionine [endoplasmic reticulum membrane] + phosphatidyl-N-methylethanolamine (1-16:1, 2-16:1) [endoplasmic reticulum membrane] + 3.9683e-05 prot_C5DZ83 [cytoplasm] -> H+ [endoplasmic reticulum membrane] + S-adenosyl-L-homocysteine [endoplasmic reticulum membrane] + phosphatidyl-N,N-dimethylethanolamine (1-16:1, 2-16:1) [endoplasmic reticulum membrane]. phosphatidyl-N-methylethanolamine methyltransferase (1-16:1, 2-16:1), ER membrane (No1), encoded by C5DZ83_ZYGRC.
- S-adenosyl-L-methionine [endoplasmic reticulum membrane] + phosphatidyl-N,N-dimethylethanolamine (1-16:1, 2-16:1) [endoplasmic reticulum membrane] + 3.9683e-05 prot_C5DZ83 [cytoplasm] -> H+ [endoplasmic reticulum membrane] + S-adenosyl-L-homocysteine [endoplasmic reticulum membrane] + phosphatidylcholine (1-16:1, 2-16:1) [endoplasmic reticulum membrane]. phosphatidyl-N,N-dimethylethanolamine methyltransferase (1-16:1, 2-16:1), ER membrane (No1), encoded by C5DZ83_ZYGRC.
- 3.9683e-05 prot_C5DZ83 [cytoplasm] + pmet_r_2489 [endoplasmic reticulum membrane] -> H+ [endoplasmic reticulum membrane] + S-adenosyl-L-homocysteine [endoplasmic reticulum membrane] + phosphatidyl-N-methylethanolamine (1-16:1, 2-16:1) [endoplasmic reticulum membrane]. PE methyltransferase (1-16:1, 2-16:1), ER membrane (No2), encoded by C5DZ83_ZYGRC.
- diglyceride (1-16:1, 2-16:1) + CDP-choline -> H+ + CMP + phosphatidylcholine (1-16:1, 2-16:1) in the endoplasmic reticulum membrane. cholinephosphotransferase (1-16:1, 2-16:1), ER membrane (EC 2.7.8.1, 2.7.8.2), encoded by C5DZP8_ZYGRC.
- H+ + phosphatidate (1-18:0, 2-16:1) + CTP -> diphosphate + CDP-diacylglycerol (1-18:0, 2-16:1) in the endoplasmic reticulum membrane. CDP-diacylglycerol synthase (1-18:0, 2-16:1), ER membrane (EC 2.7.7.41), encoded by C5DPJ6_ZYGRC.
- diphosphate + CDP-diacylglycerol (1-18:0, 2-16:1) -> H+ + phosphatidate (1-18:0, 2-16:1) + CTP in the endoplasmic reticulum membrane. CDP-diacylglycerol synthase (1-18:0, 2-16:1), ER membrane (reversible) (EC 2.7.7.41), encoded by C5DPJ6_ZYGRC.
- H2O + phosphatidate (1-18:0, 2-16:1) -> phosphate + diglyceride (1-18:0, 2-16:1) in the endoplasmic reticulum membrane. PA phosphatase (1-18:0, 2-16:1), ER membrane (EC 3.1.3.4), encoded by C5DPZ5_ZYGRC.
- diglyceride (1-18:0, 2-16:1) + CDP-ethanolamine -> H+ + CMP + phosphatidylethanolamine (1-18:0, 2-16:1) in the endoplasmic reticulum membrane. ethanolaminephosphotransferase (1-18:0, 2-16:1), ER membrane (EC 2.7.8.1, 2.7.8.2), encoded by C5DZP8_ZYGRC.
- S-adenosyl-L-methionine + phosphatidylethanolamine (1-18:0, 2-16:1) -> pmet_r_2490 in the endoplasmic reticulum membrane. PE methyltransferase (1-18:0, 2-16:1), ER membrane (arm), encoded by CHO2 or C5DZ83_ZYGRC.
- 9.7012e-06 prot_C5DZU3 [cytoplasm] + pmet_r_2490 [endoplasmic reticulum membrane] -> H+ [endoplasmic reticulum membrane] + S-adenosyl-L-homocysteine [endoplasmic reticulum membrane] + phosphatidyl-N-methylethanolamine (1-18:0, 2-16:1) [endoplasmic reticulum membrane]. PE methyltransferase (1-18:0, 2-16:1), ER membrane (No1), encoded by CHO2.
- S-adenosyl-L-methionine [endoplasmic reticulum membrane] + phosphatidyl-N-methylethanolamine (1-18:0, 2-16:1) [endoplasmic reticulum membrane] + 3.9683e-05 prot_C5DZ83 [cytoplasm] -> H+ [endoplasmic reticulum membrane] + S-adenosyl-L-homocysteine [endoplasmic reticulum membrane] + phosphatidyl-N,N-dimethylethanolamine (1-18:0, 2-16:1) [endoplasmic reticulum membrane]. phosphatidyl-N-methylethanolamine methyltransferase (1-18:0, 2-16:1), ER membrane (No1), encoded by C5DZ83_ZYGRC.
- S-adenosyl-L-methionine [endoplasmic reticulum membrane] + phosphatidyl-N,N-dimethylethanolamine (1-18:0, 2-16:1) [endoplasmic reticulum membrane] + 3.9683e-05 prot_C5DZ83 [cytoplasm] -> H+ [endoplasmic reticulum membrane] + S-adenosyl-L-homocysteine [endoplasmic reticulum membrane] + phosphatidylcholine (1-18:0, 2-16:1) [endoplasmic reticulum membrane]. phosphatidyl-N,N-dimethylethanolamine methyltransferase (1-18:0, 2-16:1), ER membrane (No1), encoded by C5DZ83_ZYGRC.
- 3.9683e-05 prot_C5DZ83 [cytoplasm] + pmet_r_2490 [endoplasmic reticulum membrane] -> H+ [endoplasmic reticulum membrane] + S-adenosyl-L-homocysteine [endoplasmic reticulum membrane] + phosphatidyl-N-methylethanolamine (1-18:0, 2-16:1) [endoplasmic reticulum membrane]. PE methyltransferase (1-18:0, 2-16:1), ER membrane (No2), encoded by C5DZ83_ZYGRC.
- diglyceride (1-18:0, 2-16:1) + CDP-choline -> H+ + CMP + phosphatidylcholine (1-18:0, 2-16:1) in the endoplasmic reticulum membrane. cholinephosphotransferase (1-18:0, 2-16:1), ER membrane (EC 2.7.8.1, 2.7.8.2), encoded by C5DZP8_ZYGRC.
- H+ + phosphatidate (1-18:1, 2-16:1) + CTP -> diphosphate + CDP-diacylglycerol (1-18:1, 2-16:1) in the endoplasmic reticulum membrane. CDP-diacylglycerol synthase (1-18:1, 2-16:1), ER membrane (EC 2.7.7.41), encoded by C5DPJ6_ZYGRC.
- diphosphate + CDP-diacylglycerol (1-18:1, 2-16:1) -> H+ + phosphatidate (1-18:1, 2-16:1) + CTP in the endoplasmic reticulum membrane. CDP-diacylglycerol synthase (1-18:1, 2-16:1), ER membrane (reversible) (EC 2.7.7.41), encoded by C5DPJ6_ZYGRC.
- H2O + phosphatidate (1-18:1, 2-16:1) -> phosphate + diglyceride (1-18:1, 2-16:1) in the endoplasmic reticulum membrane. PA phosphatase (1-18:1, 2-16:1), ER membrane (EC 3.1.3.4), encoded by C5DPZ5_ZYGRC.
- diglyceride (1-18:1, 2-16:1) + CDP-ethanolamine -> H+ + CMP + phosphatidylethanolamine (1-18:1, 2-16:1) in the endoplasmic reticulum membrane. ethanolaminephosphotransferase (1-18:1, 2-16:1), ER membrane (EC 2.7.8.1, 2.7.8.2), encoded by C5DZP8_ZYGRC.
- S-adenosyl-L-methionine + phosphatidylethanolamine (1-18:1, 2-16:1) -> pmet_r_2491 in the endoplasmic reticulum membrane. PE methyltransferase (1-18:1, 2-16:1), ER membrane (arm), encoded by CHO2 or C5DZ83_ZYGRC.
- 9.7012e-06 prot_C5DZU3 [cytoplasm] + pmet_r_2491 [endoplasmic reticulum membrane] -> H+ [endoplasmic reticulum membrane] + S-adenosyl-L-homocysteine [endoplasmic reticulum membrane] + phosphatidyl-N-methylethanolamine (1-18:1, 2-16:1) [endoplasmic reticulum membrane]. PE methyltransferase (1-18:1, 2-16:1), ER membrane (No1), encoded by CHO2.
- S-adenosyl-L-methionine [endoplasmic reticulum membrane] + phosphatidyl-N-methylethanolamine (1-18:1, 2-16:1) [endoplasmic reticulum membrane] + 3.9683e-05 prot_C5DZ83 [cytoplasm] -> H+ [endoplasmic reticulum membrane] + S-adenosyl-L-homocysteine [endoplasmic reticulum membrane] + phosphatidyl-N,N-dimethylethanolamine (1-18:1, 2-16:1) [endoplasmic reticulum membrane]. phosphatidyl-N-methylethanolamine methyltransferase (1-18:1, 2-16:1), ER membrane (No1), encoded by C5DZ83_ZYGRC.
- S-adenosyl-L-methionine [endoplasmic reticulum membrane] + phosphatidyl-N,N-dimethylethanolamine (1-18:1, 2-16:1) [endoplasmic reticulum membrane] + 3.9683e-05 prot_C5DZ83 [cytoplasm] -> H+ [endoplasmic reticulum membrane] + S-adenosyl-L-homocysteine [endoplasmic reticulum membrane] + phosphatidylcholine (1-18:1, 2-16:1) [endoplasmic reticulum membrane]. phosphatidyl-N,N-dimethylethanolamine methyltransferase (1-18:1, 2-16:1), ER membrane (No1), encoded by C5DZ83_ZYGRC.
- 3.9683e-05 prot_C5DZ83 [cytoplasm] + pmet_r_2491 [endoplasmic reticulum membrane] -> H+ [endoplasmic reticulum membrane] + S-adenosyl-L-homocysteine [endoplasmic reticulum membrane] + phosphatidyl-N-methylethanolamine (1-18:1, 2-16:1) [endoplasmic reticulum membrane]. PE methyltransferase (1-18:1, 2-16:1), ER membrane (No2), encoded by C5DZ83_ZYGRC.
- diglyceride (1-18:1, 2-16:1) + CDP-choline -> H+ + CMP + phosphatidylcholine (1-18:1, 2-16:1) in the endoplasmic reticulum membrane. cholinephosphotransferase (1-18:1, 2-16:1), ER membrane (EC 2.7.8.1, 2.7.8.2), encoded by C5DZP8_ZYGRC.
- H+ + phosphatidate (1-16:0, 2-18:1) + CTP -> diphosphate + CDP-diacylglycerol (1-16:0, 2-18:1) in the endoplasmic reticulum membrane. CDP-diacylglycerol synthase (1-16:0, 2-18:1), ER membrane (EC 2.7.7.41), encoded by C5DPJ6_ZYGRC.
- diphosphate + CDP-diacylglycerol (1-16:0, 2-18:1) -> H+ + phosphatidate (1-16:0, 2-18:1) + CTP in the endoplasmic reticulum membrane. CDP-diacylglycerol synthase (1-16:0, 2-18:1), ER membrane (reversible) (EC 2.7.7.41), encoded by C5DPJ6_ZYGRC.
- H2O + phosphatidate (1-16:0, 2-18:1) -> phosphate + diglyceride (1-16:0, 2-18:1) in the endoplasmic reticulum membrane. PA phosphatase (1-16:0, 2-18:1), ER membrane (EC 3.1.3.4), encoded by C5DPZ5_ZYGRC.
- diglyceride (1-16:0, 2-18:1) + CDP-ethanolamine -> H+ + CMP + phosphatidylethanolamine (1-16:0, 2-18:1) in the endoplasmic reticulum membrane. ethanolaminephosphotransferase (1-16:0, 2-18:1), ER membrane (EC 2.7.8.1, 2.7.8.2), encoded by C5DZP8_ZYGRC.
- S-adenosyl-L-methionine + phosphatidylethanolamine (1-16:0, 2-18:1) -> pmet_r_2492 in the endoplasmic reticulum membrane. PE methyltransferase (1-16:0, 2-18:1), ER membrane (arm), encoded by CHO2 or C5DZ83_ZYGRC.
- 9.7012e-06 prot_C5DZU3 [cytoplasm] + pmet_r_2492 [endoplasmic reticulum membrane] -> H+ [endoplasmic reticulum membrane] + S-adenosyl-L-homocysteine [endoplasmic reticulum membrane] + phosphatidyl-N-methylethanolamine (1-16:0, 2-18:1) [endoplasmic reticulum membrane]. PE methyltransferase (1-16:0, 2-18:1), ER membrane (No1), encoded by CHO2.
- S-adenosyl-L-methionine [endoplasmic reticulum membrane] + phosphatidyl-N-methylethanolamine (1-16:0, 2-18:1) [endoplasmic reticulum membrane] + 3.9683e-05 prot_C5DZ83 [cytoplasm] -> H+ [endoplasmic reticulum membrane] + S-adenosyl-L-homocysteine [endoplasmic reticulum membrane] + phosphatidyl-N,N-dimethylethanolamine (1-16:0, 2-18:1) [endoplasmic reticulum membrane]. phosphatidyl-N-methylethanolamine methyltransferase (1-16:0, 2-18:1), ER membrane (No1), encoded by C5DZ83_ZYGRC.
- S-adenosyl-L-methionine [endoplasmic reticulum membrane] + phosphatidyl-N,N-dimethylethanolamine (1-16:0, 2-18:1) [endoplasmic reticulum membrane] + 3.9683e-05 prot_C5DZ83 [cytoplasm] -> H+ [endoplasmic reticulum membrane] + S-adenosyl-L-homocysteine [endoplasmic reticulum membrane] + phosphatidylcholine (1-16:0, 2-18:1) [endoplasmic reticulum membrane]. phosphatidyl-N,N-dimethylethanolamine methyltransferase (1-16:0, 2-18:1), ER membrane (No1), encoded by C5DZ83_ZYGRC.
- 3.9683e-05 prot_C5DZ83 [cytoplasm] + pmet_r_2492 [endoplasmic reticulum membrane] -> H+ [endoplasmic reticulum membrane] + S-adenosyl-L-homocysteine [endoplasmic reticulum membrane] + phosphatidyl-N-methylethanolamine (1-16:0, 2-18:1) [endoplasmic reticulum membrane]. PE methyltransferase (1-16:0, 2-18:1), ER membrane (No2), encoded by C5DZ83_ZYGRC.
- diglyceride (1-16:0, 2-18:1) + CDP-choline -> H+ + CMP + phosphatidylcholine (1-16:0, 2-18:1) in the endoplasmic reticulum membrane. cholinephosphotransferase (1-16:0, 2-18:1), ER membrane (EC 2.7.8.1, 2.7.8.2), encoded by C5DZP8_ZYGRC.
- H+ + phosphatidate (1-16:1, 2-18:1) + CTP -> diphosphate + CDP-diacylglycerol (1-16:1, 2-18:1) in the endoplasmic reticulum membrane. CDP-diacylglycerol synthase (1-16:1, 2-18:1), ER membrane (EC 2.7.7.41), encoded by C5DPJ6_ZYGRC.
- diphosphate + CDP-diacylglycerol (1-16:1, 2-18:1) -> H+ + phosphatidate (1-16:1, 2-18:1) + CTP in the endoplasmic reticulum membrane. CDP-diacylglycerol synthase (1-16:1, 2-18:1), ER membrane (reversible) (EC 2.7.7.41), encoded by C5DPJ6_ZYGRC.
- H2O + phosphatidate (1-16:1, 2-18:1) -> phosphate + diglyceride (1-16:1, 2-18:1) in the endoplasmic reticulum membrane. PA phosphatase (1-16:1, 2-18:1), ER membrane (EC 3.1.3.4), encoded by C5DPZ5_ZYGRC.
- diglyceride (1-16:1, 2-18:1) + CDP-ethanolamine -> H+ + CMP + phosphatidylethanolamine (1-16:1, 2-18:1) in the endoplasmic reticulum membrane. ethanolaminephosphotransferase (1-16:1, 2-18:1), ER membrane (EC 2.7.8.1, 2.7.8.2), encoded by C5DZP8_ZYGRC.
- S-adenosyl-L-methionine + phosphatidylethanolamine (1-16:1, 2-18:1) -> pmet_r_2493 in the endoplasmic reticulum membrane. PE methyltransferase (1-16:1, 2-18:1), ER membrane (arm), encoded by CHO2 or C5DZ83_ZYGRC.
- 9.7012e-06 prot_C5DZU3 [cytoplasm] + pmet_r_2493 [endoplasmic reticulum membrane] -> H+ [endoplasmic reticulum membrane] + S-adenosyl-L-homocysteine [endoplasmic reticulum membrane] + phosphatidyl-N-methylethanolamine (1-16:1, 2-18:1) [endoplasmic reticulum membrane]. PE methyltransferase (1-16:1, 2-18:1), ER membrane (No1), encoded by CHO2.
- S-adenosyl-L-methionine [endoplasmic reticulum membrane] + phosphatidyl-N-methylethanolamine (1-16:1, 2-18:1) [endoplasmic reticulum membrane] + 3.9683e-05 prot_C5DZ83 [cytoplasm] -> H+ [endoplasmic reticulum membrane] + S-adenosyl-L-homocysteine [endoplasmic reticulum membrane] + phosphatidyl-N,N-dimethylethanolamine (1-16:1, 2-18:1) [endoplasmic reticulum membrane]. phosphatidyl-N-methylethanolamine methyltransferase (1-16:1, 2-18:1), ER membrane (No1), encoded by C5DZ83_ZYGRC.
- S-adenosyl-L-methionine [endoplasmic reticulum membrane] + phosphatidyl-N,N-dimethylethanolamine (1-16:1, 2-18:1) [endoplasmic reticulum membrane] + 3.9683e-05 prot_C5DZ83 [cytoplasm] -> H+ [endoplasmic reticulum membrane] + S-adenosyl-L-homocysteine [endoplasmic reticulum membrane] + phosphatidylcholine (1-16:1, 2-18:1) [endoplasmic reticulum membrane]. phosphatidyl-N,N-dimethylethanolamine methyltransferase (1-16:1, 2-18:1), ER membrane (No1), encoded by C5DZ83_ZYGRC.
- 3.9683e-05 prot_C5DZ83 [cytoplasm] + pmet_r_2493 [endoplasmic reticulum membrane] -> H+ [endoplasmic reticulum membrane] + S-adenosyl-L-homocysteine [endoplasmic reticulum membrane] + phosphatidyl-N-methylethanolamine (1-16:1, 2-18:1) [endoplasmic reticulum membrane]. PE methyltransferase (1-16:1, 2-18:1), ER membrane (No2), encoded by C5DZ83_ZYGRC.
- diglyceride (1-16:1, 2-18:1) + CDP-choline -> H+ + CMP + phosphatidylcholine (1-16:1, 2-18:1) in the endoplasmic reticulum membrane. cholinephosphotransferase (1-16:1, 2-18:1), ER membrane (EC 2.7.8.1, 2.7.8.2), encoded by C5DZP8_ZYGRC.
- H+ + phosphatidate (1-18:0, 2-18:1) + CTP -> diphosphate + CDP-diacylglycerol (1-18:0, 2-18:1) in the endoplasmic reticulum membrane. CDP-diacylglycerol synthase (1-18:0, 2-18:1), ER membrane (EC 2.7.7.41), encoded by C5DPJ6_ZYGRC.
- diphosphate + CDP-diacylglycerol (1-18:0, 2-18:1) -> H+ + phosphatidate (1-18:0, 2-18:1) + CTP in the endoplasmic reticulum membrane. CDP-diacylglycerol synthase (1-18:0, 2-18:1), ER membrane (reversible) (EC 2.7.7.41), encoded by C5DPJ6_ZYGRC.
- H2O + phosphatidate (1-18:0, 2-18:1) -> phosphate + diglyceride (1-18:0, 2-18:1) in the endoplasmic reticulum membrane. PA phosphatase (1-18:0, 2-18:1), ER membrane (EC 3.1.3.4), encoded by C5DPZ5_ZYGRC.
- diglyceride (1-18:0, 2-18:1) + CDP-ethanolamine -> H+ + CMP + phosphatidylethanolamine (1-18:0, 2-18:1) in the endoplasmic reticulum membrane. ethanolaminephosphotransferase (1-18:0, 2-18:1), ER membrane (EC 2.7.8.1, 2.7.8.2), encoded by C5DZP8_ZYGRC.
- S-adenosyl-L-methionine + phosphatidylethanolamine (1-18:0, 2-18:1) -> pmet_r_2494 in the endoplasmic reticulum membrane. PE methyltransferase (1-18:0, 2-18:1), ER membrane (arm), encoded by CHO2 or C5DZ83_ZYGRC.
- 9.7012e-06 prot_C5DZU3 [cytoplasm] + pmet_r_2494 [endoplasmic reticulum membrane] -> H+ [endoplasmic reticulum membrane] + S-adenosyl-L-homocysteine [endoplasmic reticulum membrane] + phosphatidyl-N-methylethanolamine (1-18:0, 2-18:1) [endoplasmic reticulum membrane]. PE methyltransferase (1-18:0, 2-18:1), ER membrane (No1), encoded by CHO2.
- S-adenosyl-L-methionine [endoplasmic reticulum membrane] + phosphatidyl-N-methylethanolamine (1-18:0, 2-18:1) [endoplasmic reticulum membrane] + 3.9683e-05 prot_C5DZ83 [cytoplasm] -> H+ [endoplasmic reticulum membrane] + S-adenosyl-L-homocysteine [endoplasmic reticulum membrane] + phosphatidyl-N,N-dimethylethanolamine (1-18:0, 2-18:1) [endoplasmic reticulum membrane]. phosphatidyl-N-methylethanolamine methyltransferase (1-18:0, 2-18:1), ER membrane (No1), encoded by C5DZ83_ZYGRC.
- S-adenosyl-L-methionine [endoplasmic reticulum membrane] + phosphatidyl-N,N-dimethylethanolamine (1-18:0, 2-18:1) [endoplasmic reticulum membrane] + 3.9683e-05 prot_C5DZ83 [cytoplasm] -> H+ [endoplasmic reticulum membrane] + S-adenosyl-L-homocysteine [endoplasmic reticulum membrane] + phosphatidylcholine (1-18:0, 2-18:1) [endoplasmic reticulum membrane]. phosphatidyl-N,N-dimethylethanolamine methyltransferase (1-18:0, 2-18:1), ER membrane (No1), encoded by C5DZ83_ZYGRC.
- 3.9683e-05 prot_C5DZ83 [cytoplasm] + pmet_r_2494 [endoplasmic reticulum membrane] -> H+ [endoplasmic reticulum membrane] + S-adenosyl-L-homocysteine [endoplasmic reticulum membrane] + phosphatidyl-N-methylethanolamine (1-18:0, 2-18:1) [endoplasmic reticulum membrane]. PE methyltransferase (1-18:0, 2-18:1), ER membrane (No2), encoded by C5DZ83_ZYGRC.
- diglyceride (1-18:0, 2-18:1) + CDP-choline -> H+ + CMP + phosphatidylcholine (1-18:0, 2-18:1) in the endoplasmic reticulum membrane. cholinephosphotransferase (1-18:0, 2-18:1), ER membrane (EC 2.7.8.1, 2.7.8.2), encoded by C5DZP8_ZYGRC.
- H+ + phosphatidate (1-18:1, 2-18:1) + CTP -> diphosphate + CDP-diacylglycerol (1-18:1, 2-18:1) in the endoplasmic reticulum membrane. CDP-diacylglycerol synthase (1-18:1, 2-18:1), ER membrane (EC 2.7.7.41), encoded by C5DPJ6_ZYGRC.
- diphosphate + CDP-diacylglycerol (1-18:1, 2-18:1) -> H+ + phosphatidate (1-18:1, 2-18:1) + CTP in the endoplasmic reticulum membrane. CDP-diacylglycerol synthase (1-18:1, 2-18:1), ER membrane (reversible) (EC 2.7.7.41), encoded by C5DPJ6_ZYGRC.
- H2O + phosphatidate (1-18:1, 2-18:1) -> phosphate + diglyceride (1-18:1, 2-18:1) in the endoplasmic reticulum membrane. PA phosphatase (1-18:1, 2-18:1), ER membrane (EC 3.1.3.4), encoded by C5DPZ5_ZYGRC.
- diglyceride (1-18:1, 2-18:1) + CDP-ethanolamine -> H+ + CMP + phosphatidylethanolamine (1-18:1, 2-18:1) in the endoplasmic reticulum membrane. ethanolaminephosphotransferase (1-18:1, 2-18:1), ER membrane (EC 2.7.8.1, 2.7.8.2), encoded by C5DZP8_ZYGRC.
- S-adenosyl-L-methionine + phosphatidylethanolamine (1-18:1, 2-18:1) -> pmet_r_2495 in the endoplasmic reticulum membrane. PE methyltransferase (1-18:1, 2-18:1), ER membrane (arm), encoded by CHO2 or C5DZ83_ZYGRC.
- 9.7012e-06 prot_C5DZU3 [cytoplasm] + pmet_r_2495 [endoplasmic reticulum membrane] -> H+ [endoplasmic reticulum membrane] + S-adenosyl-L-homocysteine [endoplasmic reticulum membrane] + phosphatidyl-N-methylethanolamine (1-18:1, 2-18:1) [endoplasmic reticulum membrane]. PE methyltransferase (1-18:1, 2-18:1), ER membrane (No1), encoded by CHO2.
- S-adenosyl-L-methionine [endoplasmic reticulum membrane] + phosphatidyl-N-methylethanolamine (1-18:1, 2-18:1) [endoplasmic reticulum membrane] + 3.9683e-05 prot_C5DZ83 [cytoplasm] -> H+ [endoplasmic reticulum membrane] + S-adenosyl-L-homocysteine [endoplasmic reticulum membrane] + phosphatidyl-N,N-dimethylethanolamine (1-18:1, 2-18:1) [endoplasmic reticulum membrane]. phosphatidyl-N-methylethanolamine methyltransferase (1-18:1, 2-18:1), ER membrane (No1), encoded by C5DZ83_ZYGRC.
- S-adenosyl-L-methionine [endoplasmic reticulum membrane] + phosphatidyl-N,N-dimethylethanolamine (1-18:1, 2-18:1) [endoplasmic reticulum membrane] + 3.9683e-05 prot_C5DZ83 [cytoplasm] -> H+ [endoplasmic reticulum membrane] + S-adenosyl-L-homocysteine [endoplasmic reticulum membrane] + phosphatidylcholine (1-18:1, 2-18:1) [endoplasmic reticulum membrane]. phosphatidyl-N,N-dimethylethanolamine methyltransferase (1-18:1, 2-18:1), ER membrane (No1), encoded by C5DZ83_ZYGRC.
- 3.9683e-05 prot_C5DZ83 [cytoplasm] + pmet_r_2495 [endoplasmic reticulum membrane] -> H+ [endoplasmic reticulum membrane] + S-adenosyl-L-homocysteine [endoplasmic reticulum membrane] + phosphatidyl-N-methylethanolamine (1-18:1, 2-18:1) [endoplasmic reticulum membrane]. PE methyltransferase (1-18:1, 2-18:1), ER membrane (No2), encoded by C5DZ83_ZYGRC.
- diglyceride (1-18:1, 2-18:1) + CDP-choline -> H+ + CMP + phosphatidylcholine (1-18:1, 2-18:1) in the endoplasmic reticulum membrane. cholinephosphotransferase (1-18:1, 2-18:1), ER membrane (EC 2.7.8.1, 2.7.8.2), encoded by C5DZP8_ZYGRC.
- CDP-diacylglycerol (1-18:1, 2-18:1) [endoplasmic reticulum membrane] + L-serine [endoplasmic reticulum membrane] + 0.00017921 prot_C5DT71 [cytoplasm] -> H+ [endoplasmic reticulum membrane] + CMP [endoplasmic reticulum membrane] + phosphatidyl-L-serine (1-18:1, 2-18:1) [endoplasmic reticulum membrane]. PS synthase (1-18:1, 2-18:1), ER membrane (No1), encoded by C5DT71_ZYGRC.
- CDP-diacylglycerol (1-18:1, 2-18:1) [endoplasmic reticulum membrane] + myo-inositol [endoplasmic reticulum membrane] + 0.00061275 prot_C5DTZ5 [cytoplasm] -> H+ [endoplasmic reticulum membrane] + CMP [endoplasmic reticulum membrane] + 1-phosphatidyl-1D-myo-inositol (1-18:1, 2-18:1) [endoplasmic reticulum membrane]. PI synthase (1-18:1, 2-18:1), ER membrane (No1), encoded by C5DTZ5_ZYGRC.
- CDP-diacylglycerol (1-18:0, 2-18:1) [endoplasmic reticulum membrane] + L-serine [endoplasmic reticulum membrane] + 0.00017921 prot_C5DT71 [cytoplasm] -> H+ [endoplasmic reticulum membrane] + CMP [endoplasmic reticulum membrane] + phosphatidyl-L-serine (1-18:0, 2-18:1) [endoplasmic reticulum membrane]. PS synthase (1-18:0, 2-18:1), ER membrane (No1), encoded by C5DT71_ZYGRC.
- CDP-diacylglycerol (1-18:0, 2-18:1) [endoplasmic reticulum membrane] + myo-inositol [endoplasmic reticulum membrane] + 0.00061275 prot_C5DTZ5 [cytoplasm] -> H+ [endoplasmic reticulum membrane] + CMP [endoplasmic reticulum membrane] + 1-phosphatidyl-1D-myo-inositol (1-18:0, 2-18:1) [endoplasmic reticulum membrane]. PI synthase (1-18:0, 2-18:1), ER membrane (No1), encoded by C5DTZ5_ZYGRC.
- CDP-diacylglycerol (1-16:1, 2-18:1) [endoplasmic reticulum membrane] + L-serine [endoplasmic reticulum membrane] + 0.00017921 prot_C5DT71 [cytoplasm] -> H+ [endoplasmic reticulum membrane] + CMP [endoplasmic reticulum membrane] + phosphatidyl-L-serine (1-16:1, 2-18:1) [endoplasmic reticulum membrane]. PS synthase (1-16:1, 2-18:1), ER membrane (No1), encoded by C5DT71_ZYGRC.
- CDP-diacylglycerol (1-16:1, 2-18:1) [endoplasmic reticulum membrane] + myo-inositol [endoplasmic reticulum membrane] + 0.00061275 prot_C5DTZ5 [cytoplasm] -> H+ [endoplasmic reticulum membrane] + CMP [endoplasmic reticulum membrane] + 1-phosphatidyl-1D-myo-inositol (1-16:1, 2-18:1) [endoplasmic reticulum membrane]. PI synthase (1-16:1, 2-18:1), ER membrane (No1), encoded by C5DTZ5_ZYGRC.
- CDP-diacylglycerol (1-16:0, 2-18:1) [endoplasmic reticulum membrane] + L-serine [endoplasmic reticulum membrane] + 0.00017921 prot_C5DT71 [cytoplasm] -> H+ [endoplasmic reticulum membrane] + CMP [endoplasmic reticulum membrane] + phosphatidyl-L-serine (1-16:0, 2-18:1) [endoplasmic reticulum membrane]. PS synthase (1-16:0, 2-18:1), ER membrane (No1), encoded by C5DT71_ZYGRC.
- CDP-diacylglycerol (1-16:0, 2-18:1) [endoplasmic reticulum membrane] + myo-inositol [endoplasmic reticulum membrane] + 0.00061275 prot_C5DTZ5 [cytoplasm] -> H+ [endoplasmic reticulum membrane] + CMP [endoplasmic reticulum membrane] + 1-phosphatidyl-1D-myo-inositol (1-16:0, 2-18:1) [endoplasmic reticulum membrane]. PI synthase (1-16:0, 2-18:1), ER membrane (No1), encoded by C5DTZ5_ZYGRC.
- CDP-diacylglycerol (1-18:1, 2-16:1) [endoplasmic reticulum membrane] + L-serine [endoplasmic reticulum membrane] + 0.00017921 prot_C5DT71 [cytoplasm] -> H+ [endoplasmic reticulum membrane] + CMP [endoplasmic reticulum membrane] + phosphatidyl-L-serine (1-18:1, 2-16:1) [endoplasmic reticulum membrane]. PS synthase (1-18:1, 2-16:1), ER membrane (No1), encoded by C5DT71_ZYGRC.
- CDP-diacylglycerol (1-18:1, 2-16:1) [endoplasmic reticulum membrane] + myo-inositol [endoplasmic reticulum membrane] + 0.00061275 prot_C5DTZ5 [cytoplasm] -> H+ [endoplasmic reticulum membrane] + CMP [endoplasmic reticulum membrane] + 1-phosphatidyl-1D-myo-inositol (1-18:1, 2-16:1) [endoplasmic reticulum membrane]. PI synthase (1-18:1, 2-16:1), ER membrane (No1), encoded by C5DTZ5_ZYGRC.
- CDP-diacylglycerol (1-18:0, 2-16:1) [endoplasmic reticulum membrane] + L-serine [endoplasmic reticulum membrane] + 0.00017921 prot_C5DT71 [cytoplasm] -> H+ [endoplasmic reticulum membrane] + CMP [endoplasmic reticulum membrane] + phosphatidyl-L-serine (1-18:0, 2-16:1) [endoplasmic reticulum membrane]. PS synthase (1-18:0, 2-16:1), ER membrane (No1), encoded by C5DT71_ZYGRC.
- CDP-diacylglycerol (1-18:0, 2-16:1) [endoplasmic reticulum membrane] + myo-inositol [endoplasmic reticulum membrane] + 0.00061275 prot_C5DTZ5 [cytoplasm] -> H+ [endoplasmic reticulum membrane] + CMP [endoplasmic reticulum membrane] + 1-phosphatidyl-1D-myo-inositol (1-18:0, 2-16:1) [endoplasmic reticulum membrane]. PI synthase (1-18:0, 2-16:1), ER membrane (No1), encoded by C5DTZ5_ZYGRC.
- CDP-diacylglycerol (1-16:1, 2-16:1) [endoplasmic reticulum membrane] + L-serine [endoplasmic reticulum membrane] + 0.00017921 prot_C5DT71 [cytoplasm] -> H+ [endoplasmic reticulum membrane] + CMP [endoplasmic reticulum membrane] + phosphatidyl-L-serine (1-16:1, 2-16:1) [endoplasmic reticulum membrane]. PS synthase (1-16:1, 2-16:1), ER membrane (No1), encoded by C5DT71_ZYGRC.
- CDP-diacylglycerol (1-16:1, 2-16:1) [endoplasmic reticulum membrane] + myo-inositol [endoplasmic reticulum membrane] + 0.00061275 prot_C5DTZ5 [cytoplasm] -> H+ [endoplasmic reticulum membrane] + CMP [endoplasmic reticulum membrane] + 1-phosphatidyl-1D-myo-inositol (1-16:1, 2-16:1) [endoplasmic reticulum membrane]. PI synthase (1-16:1, 2-16:1), ER membrane (No1), encoded by C5DTZ5_ZYGRC.
- CDP-diacylglycerol (1-16:0, 2-16:1) [endoplasmic reticulum membrane] + L-serine [endoplasmic reticulum membrane] + 0.00017921 prot_C5DT71 [cytoplasm] -> H+ [endoplasmic reticulum membrane] + CMP [endoplasmic reticulum membrane] + phosphatidyl-L-serine (1-16:0, 2-16:1) [endoplasmic reticulum membrane]. PS synthase (1-16:0, 2-16:1), ER membrane (No1), encoded by C5DT71_ZYGRC.
- CDP-diacylglycerol (1-16:0, 2-16:1) [endoplasmic reticulum membrane] + myo-inositol [endoplasmic reticulum membrane] + 0.00061275 prot_C5DTZ5 [cytoplasm] -> H+ [endoplasmic reticulum membrane] + CMP [endoplasmic reticulum membrane] + 1-phosphatidyl-1D-myo-inositol (1-16:0, 2-16:1) [endoplasmic reticulum membrane]. PI synthase (1-16:0, 2-16:1), ER membrane (No1), encoded by C5DTZ5_ZYGRC.
- oleoyl-CoA + 1-acyl-sn-glycerol 3-phosphate (16:0) -> pmet_r_2333 in the endoplasmic reticulum membrane. 1-acyl-sn-glycerol-3-phosphate acyltransferase (1-16:0, 2-18:1), ER membrane (arm), encoded by C5DRC3_ZYGRC or C5DWE7_ZYGRC.
- pmet_r_2333 [endoplasmic reticulum membrane] + 0.0037037 prot_C5DRC3 [cytoplasm] -> CoA [endoplasmic reticulum membrane] + phosphatidate (1-16:0, 2-18:1) [endoplasmic reticulum membrane]. 1-acyl-sn-glycerol-3-phosphate acyltransferase (1-16:0, 2-18:1), ER membrane (No1), encoded by C5DRC3_ZYGRC.
- pmet_r_2333 [endoplasmic reticulum membrane] + 0.0037037 prot_C5DWE7 [cytoplasm] -> CoA [endoplasmic reticulum membrane] + phosphatidate (1-16:0, 2-18:1) [endoplasmic reticulum membrane]. 1-acyl-sn-glycerol-3-phosphate acyltransferase (1-16:0, 2-18:1), ER membrane (No2), encoded by C5DWE7_ZYGRC.
- palmitoleoyl-CoA(4-) + glycerol 3-phosphate -> CoA + 1-acyl-sn-glycerol 3-phosphate (16:1) in the endoplasmic reticulum membrane. glycerol-3-phosphate acyltransferase (16:1), ER membrane (EC 2.3.1.15, 2.3.1.42), encoded by C5E052_ZYGRC or C5DSC3_ZYGRC.
- palmitoleoyl-CoA(4-) + 1-acyl-sn-glycerol 3-phosphate (16:1) -> CoA + phosphatidate (1-16:1, 2-16:1) in the endoplasmic reticulum membrane. 1-acyl-sn-glycerol-3-phosphate acyltransferase (1-16:1, 2-16:1), ER membrane (EC 2.3.1.23, 2.3.1.51), encoded by C5DWE7_ZYGRC.
- oleoyl-CoA + 1-acyl-sn-glycerol 3-phosphate (16:1) -> pmet_r_2335 in the endoplasmic reticulum membrane. 1-acyl-sn-glycerol-3-phosphate acyltransferase (1-16:1, 2-18:1), ER membrane (arm), encoded by C5DRC3_ZYGRC or C5DWE7_ZYGRC.

Subsystem: Glycerophospholipid metabolism